Organism: Pyxidicoccus fallax. Proteins placed by automatic annotation (unreviewed entries).

Member: 3-hydroxyacyl-CoA dehydrogenase (EC 1.1.1.35). Genes: fadJ (HG543_02635, A0A848L654), HG543_03280 (A0A848LAK9), HG543_04515 (A0A848LBA4), HG543_48065 (A0A848LZJ6)
  a (3S)-3-hydroxyacyl-CoA + NAD(+) = a 3-oxoacyl-CoA + NADH + H(+) [RHEA:22432]
Other members. Genes: HG543_26865 (A0A848LL47)

Pathway: fatty acid beta-oxidation (lipid metabolism) in Pyxidicoccus fallax.
